A KEGG organism pathway
Organism: Phocoenobacter skyensis (Prokaryotes > Bacteria > other Gammaproteobacteria > Phocoenobacter)
Derived from the reference map by orthology, which does not show that the pathway is active here.

Genes:
* A6B44_07735: ribonuclease III [K03685; EC 3.1.26.3]
* A6B44_07635: oligoribonuclease [K13288; EC 3.1.-.-]

Name of this pathway: Ribosome biogenesis in eukaryotes - Phocoenobacter skyensis
KEGG pathway psky03008
Class: Genetic Information Processing > Translation

Ribosomes are the cellular factories responsible for making proteins. In eukaryotes, ribosome biogenesis involves the production and correct assembly of four rRNAs and about 80 ribosomal proteins. It requires hundreds of factors not present in the mature particle. In the absence of these proteins, ribosome biogenesis is stalled and cell growth is terminated even under optimal growth conditions. The primary pre-rRNA transcript is assembled into the 90S pre-ribosome, which contains both 40S and 60S assembly factors. Within this complex, the pre-rRNA is cleaved. pre-60S ribosomes are subjected to several sequential processing steps in the nucleoplasm involving numerous assembly intermediates before it is exported to the cytoplasm and matured into the 60S ribosomal subunit. The pre-40S ribosome is matured to the small ribosomal subunit in the cytoplasm by cleavage.
